D-alanine biosynthesis in Rubellimicrobium roseum

Class: Amino-acid biosynthesis. Proteins placed by automatic annotation (unreviewed entries).

Sub-pathway: D-alanine from L-alanine
Step 1 of 1: alanine racemase (EC 5.1.1.1). Genes: alr (FHG71_04665, A0A5C4NI36)
  L-alanine = D-alanine [RHEA:20249]
